Organism: Thauera propionica. Proteins placed by automatic annotation (unreviewed entries).

Sub-pathway: isopentenyl diphosphate from 1-deoxy-D-xylulose 5-phosphate
Step 1 of 6: 1-deoxy-D-xylulose-5-phosphate reductoisomerase (EC 1.1.1.267). Genes: dxr (CGK74_07585, A0A235F1V0)
  2-C-methyl-D-erythritol 4-phosphate + NADP(+) = 1-deoxy-D-xylulose 5-phosphate + NADPH + H(+) [RHEA:13717]
Step 2 of 6: 2-C-methyl-D-erythritol 4-phosphate cytidylyltransferase (EC 2.7.7.60). Genes: ispD (CGK74_07015, A0A235EZQ8)
  2-C-methyl-D-erythritol 4-phosphate + CTP + H(+) = 4-CDP-2-C-methyl-D-erythritol + diphosphate [RHEA:13429]
Step 3 of 6: 4-(cytidine 5'-diphospho)-2-C-methyl-D-erythritol kinase (EC 2.7.1.148). Genes: ispE (CGK74_12510, A0A235EWR9)
  4-CDP-2-C-methyl-D-erythritol + ATP = 4-CDP-2-C-methyl-D-erythritol 2-phosphate + ADP + H(+) [RHEA:18437]
Step 4 of 6: 2-C-methyl-D-erythritol 2,4-cyclodiphosphate synthase (EC 4.6.1.12). Genes: ispF (CGK74_07020, A0A235F121)
  4-CDP-2-C-methyl-D-erythritol 2-phosphate = 2-C-methyl-D-erythritol 2,4-cyclic diphosphate + CMP [RHEA:23864]
Step 5 of 6: (E)-4-hydroxy-3-methylbut-2-enyl-diphosphate synthase (flavodoxin) (EC 1.17.7.3). Genes: ispG (CGK74_16105, A0A235EV50)
  (2E)-4-hydroxy-3-methylbut-2-enyl diphosphate + oxidized [flavodoxin] + H2O + 2 H(+) = 2-C-methyl-D-erythritol 2,4-cyclic diphosphate + reduced [flavodoxin] [RHEA:43604]
Step 6 of 6: 4-hydroxy-3-methylbut-2-enyl diphosphate reductase (EC 1.17.7.4). Genes: ispH (CGK74_13030, A0A235EXJ9)
  dimethylallyl diphosphate + 2 oxidized [2Fe-2S]-[ferredoxin] + H2O = (2E)-4-hydroxy-3-methylbut-2-enyl diphosphate + 2 reduced [2Fe-2S]-[ferredoxin] + 2 H(+) [RHEA:24825]
  isopentenyl diphosphate + 2 oxidized [2Fe-2S]-[ferredoxin] + H2O = (2E)-4-hydroxy-3-methylbut-2-enyl diphosphate + 2 reduced [2Fe-2S]-[ferredoxin] + 2 H(+) [RHEA:24488]

Pathway: isopentenyl diphosphate biosynthesis via DXP pathway (isoprenoid biosynthesis) in Thauera propionica.
